One subsystem of EMBL GEMs Planktomarina temperata RCA23, a genome-scale metabolic model of Planktomarina temperata RCA23: 11 reactions and 3 genes.
The model file names no subsystems; reactions are grouped by the subsystem or pathway that their identifiers have in BiGG, VMH, KEGG or MetaCyc, so a group may be only a fragment of its pathway.

- H2O + NAD+ + Benzaldehyde => 2 H+ + NADH + Benzoate in the cytosol. Benzaldehyde dehydrogenase (EC 1.2.1.29), encoded by WP_044049490.1.
- ATP + CoA + 4 H+ + Benzoate => AMP + Diphosphate + Benzoyl-CoA in the cytosol. Benzoate CoA ligase (EC 6.2.1.25), encoded by WP_044050154.1.
- CoA + 4 H+ + O-Succinylbenzoyl-CoA <=> Succinyl-CoA + Benzoyl-CoA in the cytosol. Benzoylsuccinyl-CoA thiolase, no gene assigned.
- Succinyl-CoA + Benzylsuccinate <=> Succinate + Benzylsuccinyl-CoA in the cytosol. Benzylsuccinate CoA-transferase (EC 2.8.3.15), no gene assigned.
- 4-Hydroxybenzoate + Succinyl-CoA <=> Succinate + 4 hydroxybenoyl CoA in the cytosol. Succinyl:4-hydroxybenzoate CoA transferase, no gene assigned.
- FADH2 + E-Phenylitaconyl-CoA => FAD + Benzylsuccinyl-CoA in the cytosol. Benzylsuccinyl-CoA dehydrogenase, no gene assigned.
- Fumarate + Toluene <=> Benzylsuccinate in the cytosol. Benzylsuccinate synthase (EC 4.1.99.11), no gene assigned.
- H2O + E-Phenylitaconyl-CoA <=> (Hydroxymethylphenyl)succinyl-CoA in the cytosol. Phenylitaconyl-CoA hydratase (EC 4.2.1.-), no gene assigned.
- NAD+ + (Hydroxymethylphenyl)succinyl-CoA <=> H+ + NADH + O-Succinylbenzoyl-CoA in the cytosol. 2-[hydroxy(phenyl)methyl]-succinyl-CoA dehydrogenase, no gene assigned.
- H2O + NAD+ + 4-Hydroxybenzaldehyde => 4-Hydroxybenzoate + 2 H+ + NADH in the cytosol. VNDH 2 (EC 1.2.1.64), encoded by WP_044049490.1 or WP_052377032.1.
- 4-Hydroxybenzoate + ATP + CoA => AMP + Diphosphate + 4 hydroxybenoyl CoA in the cytosol. 4-hydroxybenzoate--coenzyme A ligase (EC 6.2.1.27), encoded by WP_044050154.1.

Genes: WP_044050154.1, WP_044049490.1, WP_052377032.1

Subsystem: Aromatic Compound degradation